Glutathione metabolism in Lachnospiraceae nov ERR1022380
Subsystem of AGORA2 Lachnospiraceae nov ERR1022380, a genome-scale metabolic model of Lachnospiraceae nov ERR1022380, version 2.01. It holds 4 reactions and 13 genes.
Reactions are grouped by the subsystem they have in other AGORA2 strains.

reaction | equation | compartment | EC | gene rule | PMID
(5-Glutamyl)-peptide:amino-acid 5-glutamyltransferase | L-3-Cyanoalanine + L-glutamate + H+ <-> gamma-Glutamyl-beta-cyanoalanine + H2O | cytoplasm | 2.3.2.2 | ERR1022380.contigs.RAST.CDS.2366 or ERR1022380.contigs.RAST.CDS.3485 or ERR1022380.contigs.RAST.CDS.2064 or ERR1022380.contigs.RAST.CDS.1433 or ERR1022380.contigs.RAST.CDS.2713 or ERR1022380.contigs.RAST.CDS.2719 or ERR1022380.contigs.RAST.CDS.66 | -
(5-Glutamyl)-peptide:amino-acid 5-glutamyltransferase | L-3-Cyanoalanine + L-glutamate + 2 H+ -> gamma-Glutamyl-3-aminopropiononitrile + CO2 + H2O | cytoplasm | 2.3.2.2 | ERR1022380.contigs.RAST.CDS.2713 or ERR1022380.contigs.RAST.CDS.3485 or ERR1022380.contigs.RAST.CDS.2366 or ERR1022380.contigs.RAST.CDS.1433 or ERR1022380.contigs.RAST.CDS.2064 or ERR1022380.contigs.RAST.CDS.66 or ERR1022380.contigs.RAST.CDS.2719 | -
Alanyl Aminopeptidase (Cys-Gly) | L-cysteinylglycine + H2O -> L-cysteine + Glycine | cytoplasm | 3.4.11.1, 3.4.11.2, 3.4.11.23, 3.4.13.-, 3.4.13.18 | ERR1022380.contigs.RAST.CDS.4015 or ERR1022380.contigs.RAST.CDS.4178 or ERR1022380.contigs.RAST.CDS.2536 or ERR1022380.contigs.RAST.CDS.2665 or ERR1022380.contigs.RAST.CDS.3138 or ERR1022380.contigs.RAST.CDS.79 | -
Gamma-glutamyltransferase | L-cysteinylglycine + L-glutamate -> Reduced glutathione + H2O | cytoplasm | 2.3.2.2 | ERR1022380.contigs.RAST.CDS.2719 or ERR1022380.contigs.RAST.CDS.66 or ERR1022380.contigs.RAST.CDS.1433 or ERR1022380.contigs.RAST.CDS.3485 or ERR1022380.contigs.RAST.CDS.2366 or ERR1022380.contigs.RAST.CDS.2064 or ERR1022380.contigs.RAST.CDS.2713 | -

Genes: ERR1022380.contigs.RAST.CDS.2366, ERR1022380.contigs.RAST.CDS.3485, ERR1022380.contigs.RAST.CDS.2064, ERR1022380.contigs.RAST.CDS.1433, ERR1022380.contigs.RAST.CDS.2713, ERR1022380.contigs.RAST.CDS.2719, ERR1022380.contigs.RAST.CDS.66, ERR1022380.contigs.RAST.CDS.4015, ERR1022380.contigs.RAST.CDS.4178, ERR1022380.contigs.RAST.CDS.2536, ERR1022380.contigs.RAST.CDS.2665, ERR1022380.contigs.RAST.CDS.3138, ERR1022380.contigs.RAST.CDS.79